EMBL GEMs Salinicoccus carnicancri Crm: genome-scale metabolic model of Salinicoccus carnicancri Crm
Built automatically with CarveMe from the RefSeq genome (Machado et al. 2018, PMID 30192979).

The model has 1402 reactions, 1033 metabolites and 739 genes. Metabolites by compartment: cytosol 761, extracellular space 160, periplasm 112.
The model file names no subsystems; reactions are grouped by the subsystem or pathway that their identifiers have in BiGG, VMH, KEGG or MetaCyc, so a group may be only a fragment of its pathway.

Subsystems (reactions, genes):
- Exchange and demand reactions: 163, 0
- Cofactor and Prosthetic Group Biosynthesis: 106, 104
- Alternate Carbon Metabolism: 98, 70
- Nucleotide Salvage Pathway: 93, 40
- Cell Envelope Biosynthesis: 89, 26
- Transport: 84, 93
- Transport, Inner Membrane: 69, 41
- Glycerophospholipid metabolism: 66, 13
- Transport, extracellular: 44, 34
- Membrane Lipid Metabolism: 41, 20
- Transport, Outer Membrane Porin: 36, 1
- Inorganic Ion Transport and Metabolism: 31, 12
- Lipopolysaccharide Biosynthesis / Recycling: 28, 6
- Purine and Pyrimidine Biosynthesis: 22, 25
- Glycolysis / Gluconeogenesis: 21, 32
- Tyrosine, Tryptophan, and Phenylalanine Metabolism: 21, 18
- Methionine Metabolism: 20, 15
- Arginine and proline metabolism: 19, 21
- Valine, leucine, and isoleucine metabolism: 17, 11
- Histidine metabolism: 14, 13
- Carbohydrates and related molecules: 13, 10
- Threonine and Lysine Metabolism: 13, 16
- Reactions with no subsystem: 13, 12
- Citric Acid Cycle: 12, 15
- Amino acids and related molecules: 12, 9
- Oxidative Phosphorylation: 12, 13
- Nucleotides and nucleic acids: 11, 3
- Murein Recycling: 11, 3
- Cysteine Metabolism: 11, 11
- Glycine and Serine Metabolism: 10, 11
- Pentose phosphate pathway: 10, 12
- Folate Metabolism: 8, 8
- Pyruvate metabolism: 7, 6
- 4 hydroxyphenylacetate catabolism: 6, 5
- Nitrogen metabolism: 6, 2
- Valine, leucine and isoleucine degradation: 6, 5
- Butanoate metabolism: 5, 4
- Transport, Outer Membrane: 5, 1
- Alanine and Aspartate Metabolism: 5, 6
- Methylglyoxal Metabolism: 5, 7
- Starch and sucrose metabolism: 5, 5
- Anaplerotic Reactions: 5, 5
- TCA cycle: 4, 8
- Pyrimidine metabolism: 4, 4
- Fatty Acid Metabolism: 4, 0
- NAD Metabolism: 4, 2
- 1 2 Propanediol Catabolism: 3, 1
- Amino Acid Metabolism: 3, 2
- Glycerolipid metabolism: 3, 6
- Sulfur metabolism: 3, 2
- Membrane bioenergetics: 3, 6
- Phosphate and sulfur: 3, 1
- Glutamate metabolism: 3, 6
- Glyoxylate and dicarboxylate metabolism: 3, 4
- Glyoxylate Metabolism: 3, 3
- Central Metabolism: 3, 3
- Fatty acid synthesis: 3, 2
- Murein Biosynthesis: 3, 4
- Fatty Acid Degradation: 2, 2
- Lipids: 2, 3
- Nucleotides: 2, 3
- Glycine, serine and threonine metabolism: 2, 3
- Aromatic Compounds Degradation, Toluene Pathway: 2, 2
- Lipid & Cell Wall Metabolism: 2, 1
- Other Amino Acid Metabolism: 2, 2
- Purine metabolism: 2, 2
- Pyrimidine catabolism: 2, 1
- Riboflavin metabolism: 2, 2
- Polyprenyl Metabolism: 2, 1
- Fructose and mannose metabolism: 2, 3
- Energy Metabolism: 2, 0
- Galactose metabolism: 2, 1
- Putative Transporters: 2, 0
- Tyrosine metabolism: 2, 4
- Biomass and maintenance functions: 2, 3
- Respiration: 2, 2
- Pentose and glucuronate interconversions: 2, 1
- Benzoate degradation: 1, 1
- Urea cycle and metabolism of amino groups: 1, 1
- Carbohydrate Metabolism: 1, 0
- Vitamins & Cofactor Biosynthesis: 1, 1
- Propanoate metabolism: 1, 1
- Alternate Carbon, Butanediol Metabolism: 1, 3
- Pyruvate Met: 1, 1
- Stickland Reaction: 1, 1
- Redox Metabolism: 1, 1
- ATP-driven transport: 1, 3
- Urea cycle/amino group metabolism: 1, 1
- Alternate Carbon and Nitrogen source, Amines and Polyamines Metabolism: 1, 1
- Coenzymes and prosthetic groups: 1, 1
- Nucleotide Metabolism: 1, 1
- Folate biosynthesis: 1, 2
- Fatty acid activation: 1, 1
- Methane metabolism: 1, 2
- Wood Ljungadhl Pathway: 1, 1
- Respiratory chain: 1, 0
- One carbon pool by folate: 1, 2
- Glutathione metabolism: 1, 1
- Fatty acid elongation: 1, 2
- Channel-type facilitator: 1, 4
- Photosynthesis: 1, 1
- Nicotinate and nicotinamide metabolism: 1, 1
- ORN transport: 1, 3
- Photorespiration/Glyoxylate Degredation: 1, 1
- Vitamins and Cofactor Biosynthesis: 1, 1
- Starch metabolism: 1, 1
- Vitamin B6 metabolism: 1, 1
- Raffinose Metabolism: 1, 1
- Secondary transporters: 1, 1
- Glycogen and sucrose metabolism: 1, 0
- SUCC transport: 1, 1
- Cofactor and Prosthetic Group Metabolism: 1, 4
- Thiamine metabolism: 1, 1
- Tryptophan metabolism: 1, 1
- Aminosugar metabolism: 1, 1
- UREA CYCLE: 1, 7

Biomass reaction Biomass reaction: 0.000215957 10-Formyltetrahydrofolate + 0.497466 L-Alanine + 0.000215957 S-Adenosyl-L-methionine + 0.286451 L-Arginine + 0.233442 L-Asparagine + 0.233442 L-Aspartate + 52.4155 ATP + 0.00504062 Calcium + 0.00504062 Chloride + 0.000557809 Coenzyme A + 9.68419e-05 Co2+ + 0.129292 CTP + 0.000686609 Cu2+ + 0.0886878 L-Cysteine + 0.0253397 DATP + 0.0261638 DCTP + 0.0261638 DGTP + 0.0253397 DTTP + 0.000215957 Flavin adenine dinucleotide oxidized + 0.00650293 Fe2+ + 0.00756142 Fe3+ + 0.254849 L-Glutamine + 0.254849 L-Glutamate + 0.59329 Glycine + 0.208303 GTP + 47.0666 H2O + 0.0917461 L-Histidine + 0.281354 L-Isoleucine + 0.189029 Potassium + 0.436303 L-Leucine + 0.332324 L-Lysine + 0.148832 L-Methionine + 0.00840103 Magnesium + 0.000215957 5,10-Methylenetetrahydrofolate + 0.000669178 Mn2+ + 9.68419e-05 Menaquinol 8 + 0.00177318 Nicotinamide adenine dinucleotide + 0.000432883 Nicotinamide adenine dinucleotide phosphate + 0.179414 L-Phenylalanine + 0.214074 L-Proline + 0.000215957 Pyridoxal 5'-phosphate + 0.000215957 Riboflavin + 0.208977 L-Serine + 0.004201 Sulfate + 0.000215957 5,6,7,8-Tetrahydrofolate + 0.000215957 Thiamine diphosphate + 0.245675 L-Threonine + 0.0550478 L-Tryptophan + 0.133541 L-Tyrosine + 0.0968419 Undecaprenyl-diphospho-N-acetylmuramoyl-(N-acetylglucosamine)-L-ala-D-glu-meso-2,6-diaminopimeloyl-D-ala-D-ala + 0.139553 UTP + 0.409798 L-Valine + 0.000330231 Zinc => 52.2462 ADP + 52.2462 H+ + 52.242 Phosphate + 0.749462 Diphosphate